Organism: Pseudomonas jilinensis. Proteins placed by automatic annotation (unreviewed entries).

Sub-pathway: N-carbamoylputrescine from agmatine
Step 1 of 1: agmatine deiminase (EC 3.5.3.12). Genes: aguA (C2846_09495, A0A396S103)
  agmatine + H2O = N-carbamoylputrescine + NH4(+) [RHEA:18037]

Pathway: putrescine biosynthesis via agmatine pathway (amine and polyamine biosynthesis) in Pseudomonas jilinensis.
